MapMan bin: Protein biosynthesis > organelle machinery > plastidial ribosome > large ribosomal subunit proteome > component psRPL28
Species: Oropetium thomaeum
Database: MapMan bin assignment (PLAZA 5.0)
Identifier: 17.7.2.1.24
Parent bin: Protein biosynthesis > organelle machinery > plastidial ribosome > large ribosomal subunit proteome

Genes assigned to this bin (1):
- Ot_Chr5_gn36364
